AGORA2 Gottschalkia acidurici 9a: Purine catabolism
Organism: Gottschalkia acidurici 9a
11 reactions and 16 genes.
Reactions are grouped by the subsystem they have in other AGORA2 strains.

1. 5aizc decarboxylase, EC 4.1.1.21
   5-amino-1-(5-phospho-D-ribosyl)imidazole-4-carboxylate + H+ → 5-amino-1-(5-phospho-D-ribosyl)imidazole + CO2  (cytoplasm)
   Genes: (unknown gene and Gottschalkia_acidurici_9a__.RAST.CDS.586) or Gottschalkia_acidurici_9a__.RAST.CDS.586

2. allantoinase, EC 3.5.2.5
   Allantoin + H2O → allantoate + H+  (cytoplasm)
   Genes: Gottschalkia_acidurici_9a__.RAST.CDS.442 or Gottschalkia_acidurici_9a__.RAST.CDS.3023

3. 5-Nucleotidase (IMP), EC 3.1.3.5, 3.1.3.99
   H2O + IMP → Inosine + phosphate  (cytoplasm)
   Genes: Gottschalkia_acidurici_9a__.RAST.CDS.2807

4. Purine-Nucleoside Phosphorylase (Inosine), EC 2.4.2.1, 2.4.2.15
   Inosine + phosphate ⇌ Hypoxanthine + alpha-D-Ribose 1-phosphate  (cytoplasm)
   Genes: Gottschalkia_acidurici_9a__.RAST.CDS.1450

5. Purine-Nucleoside Phosphorylase (Deoxyinosine), EC 2.4.2.1, 2.4.2.4
   Deoxyinosine + phosphate ⇌ 2-Deoxy-D-ribose 1-phosphate + Hypoxanthine  (cytoplasm)
   Genes: Gottschalkia_acidurici_9a__.RAST.CDS.1450

6. Purine-Nucleoside Phosphorylase (Deoxyadenosine), EC 2.4.2.1
   2-deoxyadenosine + phosphate ⇌ 2-Deoxy-D-ribose 1-phosphate + Adenine  (cytoplasm)
   Genes: Gottschalkia_acidurici_9a__.RAST.CDS.1450

7. Purine-Nucleoside Phosphorylase (Deoxyguanosine), EC 2.4.2.1, 2.4.2.4
   Deoxyguanosine + phosphate ⇌ 2-Deoxy-D-ribose 1-phosphate + Guanine  (cytoplasm)
   Genes: Gottschalkia_acidurici_9a__.RAST.CDS.1450

8. Guanine Deaminase, EC 3.5.4.3
   Guanine + H2O + H+ → Ammonium + Xanthine  (cytoplasm)
   Genes: Gottschalkia_acidurici_9a__.RAST.CDS.2035 or Gottschalkia_acidurici_9a__.RAST.CDS.25 or Gottschalkia_acidurici_9a__.RAST.CDS.424

9. xanthine phosphoribosyltransferase, EC 2.4.2.22, 2.4.2.8
   5-Phospho-alpha-D-ribose 1-diphosphate + Xanthine → Diphosphate + Xanthosine 5-phosphate  (cytoplasm)
   Genes: Gottschalkia_acidurici_9a__.RAST.CDS.2478 or Gottschalkia_acidurici_9a__.RAST.CDS.1220

10. Xanthine:NAD+ Oxidoreductase, EC 1.17.1.4
   H2O + NAD+ + Xanthine → H+ + NADH + Urate  (cytoplasm)
   Genes: (Gottschalkia_acidurici_9a__.RAST.CDS.1100 or Gottschalkia_acidurici_9a__.RAST.CDS.2034) and (Gottschalkia_acidurici_9a__.RAST.CDS.2501 or Gottschalkia_acidurici_9a__.RAST.CDS.2033) and (Gottschalkia_acidurici_9a__.RAST.CDS.2502 or Gottschalkia_acidurici_9a__.RAST.CDS.2032)

11. Purine-Nucleoside Phosphorylase (Guanosine), EC 2.4.2.1, 2.4.2.15
   Guanosine + phosphate ⇌ Guanine + alpha-D-Ribose 1-phosphate  (cytoplasm)
   Genes: Gottschalkia_acidurici_9a__.RAST.CDS.1450